1,2-propanediol degradation in [Clostridium] ultunense Esp

Class: Polyol metabolism. Proteins placed by automatic annotation (unreviewed entries).

Member: phosphate propanoyltransferase (EC 2.3.1.222). Genes: pduL (CUESP1_1946, M1ZD93)
  propanoyl-CoA + phosphate = propanoyl phosphate + CoA [RHEA:28046]
